L-lysine biosynthesis via AAA pathway in Kriegella aquimaris

Class: Amino-acid biosynthesis. Proteins placed by automatic annotation (unreviewed entries).

Sub-pathway: L-lysine from L-alpha-aminoadipate (fungal route)
Step 3 of 3: saccharopine dehydrogenase (NAD(+), L-lysine-forming) (EC 1.5.1.7). Genes: SAMN04488514_106115 (A0A1G9RFJ5)
  L-saccharopine + NAD(+) + H2O = L-lysine + 2-oxoglutarate + NADH + H(+) [RHEA:12440]
